Cell cycle organisation > mitosis and meiosis > meiotic recombination > DNA strand exchange > RPA presynaptic filament assembly factor complex > component RPA3
Musa acuminata, MapMan bin assignment (PLAZA 5.0)

Identifier: 13.3.5.4.4.3
Parent bin: Cell cycle organisation > mitosis and meiosis > meiotic recombination > DNA strand exchange > RPA presynaptic filament assembly factor complex

Genes assigned to this bin (1):
- Ma00_g02630
